Folate biosynthesis in Acetobacter papayae JCM 25143
Subsystem of EMBL GEMs Acetobacter papayae JCM 25143, a genome-scale metabolic model of Acetobacter papayae JCM 25143. It holds 3 reactions and 2 genes.
The model file names no subsystems; reactions are grouped by the subsystem or pathway that their identifiers have in BiGG, VMH, KEGG or MetaCyc, so a group may be only a fragment of its pathway.

reaction | equation | compartment | EC | gene rule | PMID
DHNPA_1: Dihydroneopterin aldolase | Dihydroneopterin → Glycolaldehyde + 2 Amino 4 hydroxy 6 hydroxymethyl 7 8 dihydropteridine | cytosol | - | - | -
DHPS: Dihydropteroate synthase | 4-Aminobenzoate + 2 Amino 4 hydroxy 6 hydroxymethyl 7 8 dihydropteridine → Dihydropteroate + H2O | cytosol | - | WP_025861614.1 | -
PABB | Chorismate + Ammonium → 4-amino-4-deoxychorismate + H2O | cytosol | 2.6.1.85 | WP_025860297.1 | -

Genes: WP_025861614.1, WP_025860297.1